MapMan bin: Cellular respiration > tricarboxylic acid cycle > mitochondrial NAD-dependent malic enzyme
Species: Utricularia gibba
Database: MapMan bin assignment (PLAZA 5.0)
Identifier: 2.3.9
Parent bin: Cellular respiration > tricarboxylic acid cycle

Genes assigned to this bin (2):
- unitig_0.g1279
- unitig_8.g3324
